A KEGG organism pathway
Organism: Lycorma delicatula (spotted lanternfly) (Eukaryotes > Animals > Insects > other Insecta)
Derived from the reference map by orthology, which does not show that the pathway is active here.
Only part of this genome's gene assignments is listed here.

## Interactions and regulation (reference wiring, genes placed by orthology)
  LanB2 group (LanB2, wb, LanA, 142323145 [LAMB1]) activates 142330613 [SV2]/142330627 [SV2]/142330726 [SV2].
  LanB2 group activates Dg.
  142319063 [AGRN] activates Dg.
  LanB2 group activates mew.

## Genes
  LanB2 (142329367): laminin, gamma 1 [K05635]
  142323145: laminin, beta 1 [K05636]
  wb (142319419): laminin, alpha 1/2 [K05637]
  142320508: uncharacterized protein LOC142320508 [K06237]
  142320509: uncharacterized protein LOC142320509 [K06237]
  LanA (142328821): laminin, alpha 3/5 [K06240]
  142319063: agrin [K06254]
  142330613: synaptic vesicle glycoprotein 2C-like [K06258]
  142330627: synaptic vesicle glycoprotein 2C-like isoform X1 [K06258]
  142330726: synaptic vesicle glycoprotein 2C-like [K06258]
  Dg (142321601): dystroglycan 1 [K06265]
  mew (142333922): integrin alpha 7 [K06583]
  142329810: collagen type IX alpha [K08131]
  142330060: collagen type II alpha [K19719]

The pathway described above: ECM-receptor interaction - Lycorma delicatula (spotted lanternfly)
KEGG pathway lda04512
Class: Environmental Information Processing > Signaling molecules and interaction

The extracellular matrix (ECM) consists of a complex mixture of structural and functional macromolecules and serves an important role in tissue and organ morphogenesis and in the maintenance of cell and tissue structure and function. Specific interactions between cells and the ECM are mediated by transmembrane molecules, mainly integrins and perhaps also proteoglycans, CD36, or other cell-surface-associated components. These interactions lead to a direct or indirect control of cellular activities such as adhesion, migration, differentiation, proliferation, and apoptosis. In addition, integrins function as mechanoreceptors and provide a force-transmitting physical link between the ECM and the cytoskeleton. Integrins are a family of glycosylated, heterodimeric transmembrane adhesion receptors that consist of noncovalently bound alpha- and beta-subunits.
